Pathway: Butanoate metabolism - Wohlfahrtiimonas chitiniclastica
KEGG pathway wcn00650
Organism: Wohlfahrtiimonas chitiniclastica (Prokaryotes > Bacteria > other Gammaproteobacteria > Wohlfahrtiimonas)
Derived from the reference map by orthology, which does not show that the pathway is active here.
Class: Metabolism > Carbohydrate metabolism

[GABA (gamma-Aminobutyrate) shunt (module M00027, complete in this genome)]
1. L-Glutamate => 4-Aminobutanoate. L-Glutamate <=> 4-Aminobutanoate + CO2 (R00261, EC 4.1.1.15). Catalysed by glutamate decarboxylase: PE074_09520.
2. 4-Aminobutanoate <=> Succinate semialdehyde. 4-Aminobutanoate + 2-Oxoglutarate <=> Succinate semialdehyde + L-Glutamate (R01648, EC 2.6.1.19). Catalysed by 4-aminobutyrate aminotransferase / (S)-3-amino-2-methylpropionate transaminase / 5-aminovalerate transaminase: PE074_00910, gabT (PE074_01990), gabT (PE074_08035).
3. Succinate semialdehyde => Succinate. Succinate semialdehyde + NAD+ + H2O <=> Succinate + NADH + H+ (R00713, EC 1.2.1.16). Catalysed by succinate-semialdehyde dehydrogenase / glutarate-semialdehyde dehydrogenase: PE074_01995, PE074_08030, PE074_08075, PE074_08295. Alternatively: Succinate semialdehyde + NADP+ + H2O <=> Succinate + NADPH + H+ (R00714, EC 1.2.1.16, 1.2.1.79). Catalysed by succinate-semialdehyde dehydrogenase / glutarate-semialdehyde dehydrogenase: PE074_01995, PE074_08030, PE074_08075, PE074_08295.

[Further reactions]
  Propan-2-ol <=> Acetone. Propan-2-ol + NAD+ <=> Acetone + NADH + H+ (R10703, EC 1.1.1.-). Catalysed by alcohol dehydrogenase: PE074_04630.
  Succinate <=> Fumarate. Quinone + Succinate <=> Hydroquinone + Fumarate (R02164, EC 1.3.5.1). Catalysed by succinate dehydrogenase flavoprotein subunit: sdhA (PE074_04110); succinate dehydrogenase iron-sulfur subunit: PE074_04105; succinate dehydrogenase cytochrome b subunit: sdhC (PE074_04120); succinate dehydrogenase membrane anchor subunit: sdhD (PE074_04115).
  Pyruvate => Acetyl-CoA. Acetyl-CoA + Formate <=> CoA + Pyruvate (R00212, EC 2.3.1.54). Catalysed by formate C-acetyltransferase: pflB (PE074_08660).
  Pyruvate => (S)-2-Acetolactate. (S)-2-Acetolactate + CO2 <=> 2 Pyruvate (R00226, EC 2.2.1.6). Catalysed by acetolactate synthase I/II/III large subunit: PE074_01130, ilvB (PE074_06260); acetolactate synthase I/III small subunit: ilvN (PE074_06255).
  (R)-Acetoin <=> (R,R)-Butane-2,3-diol. (R,R)-Butane-2,3-diol + NAD+ <=> (R)-Acetoin + NADH + H+ (R02946, EC 1.1.1.4). Catalysed by (R,R)-butanediol dehydrogenase / meso-butanediol dehydrogenase / diacetyl reductase: PE074_07135.
  Diacetyl => (R)-Acetoin. (R)-Acetoin + NAD+ <=> Diacetyl + NADH + H+ (R02855, EC 1.1.1.303). Catalysed by (R,R)-butanediol dehydrogenase / meso-butanediol dehydrogenase / diacetyl reductase: PE074_07135.
  Crotonoyl-CoA => Butanoyl-CoA. Butanoyl-CoA + NAD+ <=> Crotonoyl-CoA + NADH + H+ (R01171, EC 1.3.1.44). Catalysed by enoyl-[acyl-carrier protein] reductase / trans-2-enoyl-CoA reductase (NAD+): PE074_00235.
  Succinyl-CoA <=> Succinate. Succinyl-CoA + Acetate <=> Acetyl-CoA + Succinate (R10343, EC 2.8.3.18). Catalysed by succinyl-CoA:acetate CoA-transferase: PE074_00025.
  meso-2,3-Butanediol <=> (S)-Acetoin. meso-2,3-Butanediol + NAD+ <=> (S)-Acetoin + NADH + H+ (R10504, EC 1.1.1.-). Catalysed by (R,R)-butanediol dehydrogenase / meso-butanediol dehydrogenase / diacetyl reductase: PE074_07135.

[Modules complete in this genome]
  GABA (gamma-Aminobutyrate) shunt (M00027)
